One subsystem of EMBL GEMs Bacillus halmapalus DSM 8723, a genome-scale metabolic model of Bacillus halmapalus DSM 8723: 3 reactions and 4 genes.
The model file names no subsystems; reactions are grouped by the subsystem or pathway that their identifiers have in BiGG, VMH, KEGG or MetaCyc, so a group may be only a fragment of its pathway.

- ATP + Butyrate (n-C4:0) => ADP + Butanoyl phosphate in the cytosol. Butyrate kinase (EC 2.7.2.7), encoded by WP_078379802.1.
- Butanoyl-CoA + Phosphate <=> CoA + Butanoyl phosphate in the cytosol. Phosphate butyryltransferase (EC 2.3.1.19), encoded by WP_078378566.1 or WP_078379800.1.
- CO2 + H2O <=> H+ + Bicarbonate in the cytosol. HCO3 equilibration reaction (EC 4.2.1.1), encoded by WP_078379297.1 (can also be spontaneous).

Genes: WP_078379802.1, WP_078379297.1, WP_078378566.1, WP_078379800.1

Subsystem: Butanoate metabolism